Lysine degradation - Alistipes ihumii
KEGG pathway aiu00310
Organism: Alistipes ihumii (Prokaryotes > Bacteria > Bacteroidota > Alistipes)
The steps and any description are KEGG's general ones. This genome's genes are matched to them by orthology.
Class: Metabolism > Amino acid metabolism

Reactions:
* Enzyme N6-(dihydrolipoyl)lysine => Enzyme N6-(lipoyl)lysine. Enzyme N6-(dihydrolipoyl)lysine + NAD+ <=> Enzyme N6-(lipoyl)lysine + NADH + H+ (R07618, EC 1.8.1.4). Catalysed by dihydrolipoyl dehydrogenase: lpdA (NQ491_02840).
* 4-Trimethylammoniobutanal => 4-Trimethylammoniobutanoate. 4-Trimethylammoniobutanal + NAD+ + H2O <=> 4-Trimethylammoniobutanoate + NADH + H+ (R03283, EC 1.2.1.3). Catalysed by aldehyde dehydrogenase (NAD+): NQ491_06575.
